Phospholipid metabolism in Bordetella genomosp. 9

Class: Lipid metabolism. Proteins placed by automatic annotation (unreviewed entries).

Member: acyl phosphate:glycerol-3-phosphate acyltransferase (EC 2.3.1.275). Genes: plsY (CAL13_09755, A0A1W6Z6B1), plsY (CAL26_15775, A0A261R258)
  an acyl phosphate + sn-glycerol 3-phosphate = a 1-acyl-sn-glycero-3-phosphate + phosphate [RHEA:34075]
Member: phosphate acyltransferase (EC 2.3.1.274). Genes: plsX (CAL13_14885, A0A1W6Z1V2), plsX (CAL26_07855, A0A261RGB7)
  a fatty acyl-[ACP] + phosphate = an acyl phosphate + holo-[ACP] [RHEA:42292]
